Protoporphyrin-IX biosynthesis in Salicibibacter halophilus

Class: Porphyrin-containing compound metabolism. Proteins placed by automatic annotation (unreviewed entries).

Sub-pathway: 5-aminolevulinate from L-glutamyl-tRNA(Glu)
Step 1 of 2: glutamyl-tRNA reductase (EC 1.2.1.70). Genes: hemA (EPH95_07495, A0A514LGR6)
  (S)-4-amino-5-oxopentanoate + tRNA(Glu) + NADP(+) = L-glutamyl-tRNA(Glu) + NADPH + H(+) [RHEA:12344]
Step 2 of 2: glutamate-1-semialdehyde 2,1-aminomutase (EC 5.4.3.8). Genes: hemL (EPH95_07470, A0A514LGS3)
  (S)-4-amino-5-oxopentanoate = 5-aminolevulinate [RHEA:14265]

Sub-pathway: coproporphyrinogen-III from 5-aminolevulinate
Step 1 of 4: porphobilinogen synthase (EC 4.2.1.24). Genes: hemB (EPH95_07475, A0A514LGR4)
  2 5-aminolevulinate = porphobilinogen + 2 H2O + H(+) [RHEA:24064]
Step 3 of 4: uroporphyrinogen-III synthase (EC 4.2.1.75). Genes: EPH95_07480 (A0A514LGS2)
  hydroxymethylbilane = uroporphyrinogen III + H2O [RHEA:18965]
Step 4 of 4: uroporphyrinogen decarboxylase (EC 4.1.1.37). Genes: hemE (EPH95_17895, A0A514LLR6)
  uroporphyrinogen III + 4 H(+) = coproporphyrinogen III + 4 CO2 [RHEA:19865]
